# Cell cycle organisation > cell cycle control > cyclin-dependent regulation > cyclin activities > cyclin (CYCJ)

Organism: Cardamine hirsuta
Source: MapMan bin assignment (PLAZA 5.0)

Genes assigned to this bin (1):
- CARHR144480

Identifier: 13.1.1.1.6
Parent bin: Cell cycle organisation > cell cycle control > cyclin-dependent regulation > cyclin activities
